A KEGG organism pathway
Organism: Enterococcus thailandicus (Prokaryotes > Bacteria > Bacilli > Enterococcus)
The steps and any description are KEGG's general ones. This genome's genes are matched to them by orthology.

[Reactions]
  1-Hydroxymethylnaphthalene => 1-Naphthaldehyde. 1-Hydroxymethylnaphthalene + NAD+ <=> 1-Naphthaldehyde + NADH + H+ (R06917, EC 1.1.1.1). Catalysed by acetaldehyde dehydrogenase / alcohol dehydrogenase: CK496_00995.
  (2-Naphthyl)methanol => 2-Naphthaldehyde. (2-Naphthyl)methanol + NAD+ <=> 2-Naphthaldehyde + NADH + H+ (R06927, EC 1.1.1.1). Catalysed by acetaldehyde dehydrogenase / alcohol dehydrogenase: CK496_00995.

Name of this pathway: Naphthalene degradation - Enterococcus thailandicus
KEGG pathway eth00626
Class: Metabolism > Xenobiotics biodegradation and metabolism
